# Cell cycle organisation > organelle division > plastid division > peptidoglycan system > UDP-N-acetylmuramic acid pentapeptide formation > D-alanine:D-alanine ligase (DDL)

Organism: Lotus japonicus
Source: MapMan bin assignment (PLAZA 5.0)

Genes assigned to this bin (1):
- Lj1g0024727

Identifier: 13.6.1.8.2.5
Parent bin: Cell cycle organisation > organelle division > plastid division > peptidoglycan system > UDP-N-acetylmuramic acid pentapeptide formation
